Organism: Mus musculus
Source: Rat Genome Database disease ontology annotations
Evidence codes: ISO sequence orthology

Genes annotated directly (3):
- Acta1 (actin alpha 1, skeletal muscle): ISO from ClinVar PMID:10508519
- Col4a1 (collagen, type IV, alpha 1): ISO from ClinVar PMID:25741868
- Kbtbd13 (kelch repeat and BTB (POZ) domain containing 13): ISO from ClinVar PMID:25741868

Disease: Actin-Accumulation Myopathy
Identifier: DOID:9007077
Synonyms: Actin Filament Aggregate Myopathy; Actin Myopathy; Congenital Myopathy with Excess of Thin Filaments
Parent terms: is a congenital structural myopathy
